Organism: Tetraodon nigroviridis. Proteins placed by automatic annotation (unreviewed entries).

Member: heparosan-N-sulfate-glucuronate 5-epimerase (EC 5.1.3.17). Genes: ENSTNIG00000009557.1 (H3CVZ6)
  [heparosan-N-sulfate](n) = [heparan-N-sulfate](n) [RHEA:20197]
Member: [heparan sulfate]-glucosamine N-sulfotransferase (EC 2.8.2.8). Genes: ENSTNIG00000014230.1 (H3D9Q3)
  alpha-D-glucosaminyl-[heparan sulfate](n) + 3'-phosphoadenylyl sulfate = N-sulfo-alpha-D-glucosaminyl-[heparan sulfate](n) + adenosine 3',5'-bisphosphate + 2 H(+) [RHEA:21980]
Other members. Genes: ENSTNIG00000002038.1 (H3C886), ENSTNIG00000004934.1 (H3CH71), ENSTNIG00000005819.1 (H3CJW2)

Pathway: heparin biosynthesis (glycan metabolism) in Tetraodon nigroviridis.
